Pathway: Styrene degradation - Marinimicrobium sp. C6131
KEGG pathway mke00643
Organism: Marinimicrobium sp. C6131 (Prokaryotes > Bacteria > other Gammaproteobacteria > Marinimicrobium)
Derived from the reference map by orthology, which does not show that the pathway is active here.
Class: Metabolism > Xenobiotics biodegradation and metabolism

## Reactions
- Acrylamide => Acrylic acid. Acrylic acid + Ammonia <=> Acrylamide + H2O (R05551, EC 3.5.1.4). Catalysed by amidase: OOT55_08415, OOT55_15555.
- 2-Phenylacetamide => Phenylacetic acid. 2-Phenylacetamide + H2O <=> Phenylacetic acid + Ammonia (R02540, EC 3.5.1.4). Catalysed by amidase: OOT55_08415, OOT55_15555.
